# Predicted complex CPSF6-OTUD7B-RC3H1-TMEM255A and others
Organism: Homo sapiens
Complex Portal accession: CPX-12351

Components:
1. WWP2 (NEDD4-like E3 ubiquitin-protein ligase WWP2, UniProt O00308)
2. CPSF6 (Cleavage and polyadenylation specificity factor subunit 6, UniProt Q16630)
3. TMEM255A (Transmembrane protein 255A, UniProt Q5JRV8)
4. RC3H1 (Roquin-1, UniProt Q5TC82)
5. OTUD7B (OTU domain-containing protein 7B, UniProt Q6GQQ9)
6. USP6NL (USP6 N-terminal-like protein, UniProt Q92738)
7. TMEM51 (Transmembrane protein 51, UniProt Q9NW97)

hu.MAP: huMAP3_01096.1
Evidence: machine learning method evidence used in automatic assertion (ECO:0008004)